# Carbohydrate metabolism > sorbitol metabolism

Organism: Daucus carota
Source: MapMan bin assignment (PLAZA 5.0)

Carbohydrate metabolism > sorbitol metabolism > aldose 6-phosphate reductase (2):
- DCAR_022919
- DCAR_022921

Carbohydrate metabolism > sorbitol metabolism > sorbitol dehydrogenase (2):
DCAR_018150 DCAR_018149

Identifier: 3.5
Parent bin: Carbohydrate metabolism
Child terms with annotated genes: Carbohydrate metabolism > sorbitol metabolism > aldose 6-phosphate reductase (2); Carbohydrate metabolism > sorbitol metabolism > sorbitol dehydrogenase (2)
